Organism: Chenopodium quinoa
Source: MapMan bin assignment (PLAZA 5.0)

Genes assigned to this bin (4):
AUR62012758, AUR62025014, LOC110700935, LOC110731292

MapMan bin: Protein homeostasis > ubiquitin-proteasome system > membrane-associated protein degradation > inner nuclear membrane-associated protein degradation (INMAD) > substrate-to-CDC48 bridging factor (PUX3/4/5)
Identifier: 19.2.4.5.1
Parent bin: Protein homeostasis > ubiquitin-proteasome system > membrane-associated protein degradation > inner nuclear membrane-associated protein degradation (INMAD)
